Pathway: Phenylalanine, tyrosine and tryptophan biosynthesis - Agelaius tricolor (tricolored blackbird)
KEGG pathway atrc00400
Organism: Agelaius tricolor (tricolored blackbird) (Eukaryotes > Animals > Birds > Passeriformes)
Genes are placed on KEGG's reference pathway by orthology. The organism may not use every step.
Only part of this genome's gene assignments is listed here.
Class: Metabolism > Amino acid metabolism

## Reactions
Phenylpyruvate <=> L-Phenylalanine. L-Phenylalanine + 2-Oxoglutarate <=> Phenylpyruvate + L-Glutamate (R00694, EC 2.6.1.1, 2.6.1.5). Catalysed by tyrosine aminotransferase: TAT (139596552); aspartate aminotransferase, cytoplasmic: GOT1 (139599226); aspartate aminotransferase, mitochondrial: GOT2 (139596343).
3-(4-Hydroxyphenyl)pyruvate <=> L-Tyrosine. L-Tyrosine + 2-Oxoglutarate <=> 3-(4-Hydroxyphenyl)pyruvate + L-Glutamate (R00734, EC 2.6.1.1, 2.6.1.5). Catalysed by tyrosine aminotransferase: TAT; aspartate aminotransferase, cytoplasmic: GOT1; aspartate aminotransferase, mitochondrial: GOT2.
L-Phenylalanine => Phenylpyruvate. L-Phenylalanine + H2O + Oxygen <=> Phenylpyruvate + Ammonia + Hydrogen peroxide (R00689, EC 1.4.3.2). Catalysed by L-amino-acid oxidase: IL4I1 (139586618).
L-Phenylalanine => L-Tyrosine. Tetrahydrobiopterin + L-Phenylalanine + Oxygen <=> Dihydrobiopterin + L-Tyrosine + H2O (R01795, EC 1.14.16.1). Catalysed by phenylalanine-4-hydroxylase: PAH (139587792).
L-Tyrosine => 3-(4-Hydroxyphenyl)pyruvate. L-Tyrosine + H2O + Oxygen <=> 3-(4-Hydroxyphenyl)pyruvate + Ammonia + Hydrogen peroxide (R00729, EC 1.4.3.2). Catalysed by L-amino-acid oxidase: IL4I1.
